# External stimuli response > salinity > SOS (Salt Overly Sensitive) signalling pathway

Organism: Digitaria exilis
Source: MapMan bin assignment (PLAZA 5.0)

External stimuli response > salinity > SOS (Salt Overly Sensitive) signalling pathway > SOS3-SOS2 signalling (3):
Dexi5A01G0018000, Dexi5B01G0018400, Dexi5B01G0025170

External stimuli response > salinity > SOS (Salt Overly Sensitive) signalling pathway > sodium:proton antiporter (SOS1) (1):
Dexi3B01G0038680

External stimuli response > salinity > SOS (Salt Overly Sensitive) signalling pathway > pyridoxal kinase (SOS4/SNO1) (1):
- Dexi3B01G0036300

Identifier: 26.6.1
Parent bin: External stimuli response > salinity
Child terms with annotated genes: External stimuli response > salinity > SOS (Salt Overly Sensitive) signalling pathway > SOS3-SOS2 signalling (3); External stimuli response > salinity > SOS (Salt Overly Sensitive) signalling pathway > sodium:proton antiporter (SOS1) (1); External stimuli response > salinity > SOS (Salt Overly Sensitive) signalling pathway > pyridoxal kinase (SOS4/SNO1) (1)
